Organism: Brassica napus
Source: PlantRegMap
Method: promoter motif matches that lie in conserved elements or pass the FunTFBS conservation filter

Targets with a functional binding site (FunTFBS) (209):
BnaA01g01040D BnaA01g01400D BnaA01g05240D BNAA01G19410D BnaA01g29790D BnaA01g37370D BnaA02g04890D BnaA02g04900D BnaA02g09980D BnaA02g23600D BnaA02g29290D BnaA02g33220D BnaA03g01570D BnaA03g02470D BnaA03g07570D BnaA03g08260D BnaA03g12370D BnaA03g20920D BnaA03g22690D BnaA03g29580D BnaA03g48610D BnaA03g54690D BnaA03g56130D BnaA04g00200D BnaA04g06340D
BnaA04g07190D BnaA04g13600D BnaA04g14030D BnaA04g20890D BnaA04g23990D BnaA04g25890D BnaA04g26390D BnaA04g28480D BnaA04g28780D BnaA05g01050D BnaA05g01520D BnaA05g17810D BnaA05g26900D BnaA05g34110D BnaA05g35500D BnaA06g02500D BnaA06g03640D BnaA06g04380D BnaA06g08320D BnaA06g09930D BnaA06g12680D BnaA06g16290D BnaA06g17350D BnaA06g27110D BnaA06g28210D
BnaA06g28430D BnaA06g35060D BnaA06g40940D BnaA07g01610D BnaA07g08010D BnaA07g14900D BnaA07g17520D BnaA07g20110D BnaA07g20730D BnaA07g27710D BnaA07g29730D BnaA08g01110D BnaA08g15560D BNAA08G15670D BnaA08g16230D BnaA08g26710D BnaA08g31730D BnaA08g31740D BnaA09g00170D BnaA09g05710D BnaA09g08440D BnaA09g13880D BnaA09g21510D BnaA09g26430D BnaA09g27330D
BnaA09g29720D BnaA09g33750D BnaA09g39910D BnaA09g40340D BNAA09G45160D BnaA09g48410D BnaA10g00280D BnaA10g03320D BnaA10g03330D BnaA10g03880D BnaA10g03890D BnaA10g06640D BnaA10g07300D BnaA10g14750D BnaA10g20300D BnaA10g28360D BnaAnng00050D BnaAnng06150D BnaAnng11500D BnaAnng23920D BnaAnng23990D BnaAnng27000D BnaAnng28820D BnaC01g00060D BnaC01g02400D
BnaC01g06780D BnaC01g06900D BnaC01g07380D BnaC01g37370D BnaC02g00910D BnaC02g11700D BnaC02g25770D BnaC02g25910D BnaC02g26030D BnaC02g33400D BnaC02g37340D BnaC02g41050D BnaC02g43540D BNAC03G00470D BnaC03g02310D BnaC03g03480D BnaC03g04410D BnaC03g09590D BnaC03g10110D BnaC03g14160D BnaC03g15120D BnaC03g22980D BnaC03g26720D BnaC03g28820D BnaC03g31390D
BnaC03g34840D BnaC03g35100D BnaC03g39970D BnaC03g52520D BnaC03g53640D BnaC03g56240D BnaC03g57320D BnaC03g60640D BnaC03g71830D BnaC04g03410D BnaC04g08170D BnaC04g21020D BnaC04g23970D BnaC04g32220D BnaC04g32230D BnaC04g36890D BnaC04g37450D BnaC04g51920D BnaC04g52290D BnaC05g00630D BnaC05g03990D BnaC05g04000D BnaC05g05550D BnaC05g09650D BnaC05g19290D
BnaC05g21820D BnaC05g23700D BnaC05g25750D BnaC05g25980D BnaC05g33240D BnaC05g41830D BnaC06g02150D BnaC06g06060D BnaC06g19560D BnaC06g20610D BnaC06g26250D BnaC06g32940D BnaC06g35540D BnaC06g43490D BnaC07g09270D BnaC07g11380D BnaC07g20390D BnaC07g27630D BnaC07g28370D BnaC07g28680D BnaC07g41720D BnaC07g46980D BnaC07g48470D BnaC07g50000D BnaC08g01540D
BnaC08g01550D BnaC08g04070D BnaC08g05280D BnaC08g12480D BnaC08g32660D BnaC08g41720D BnaC08g42660D BnaC09g05370D BnaC09g08730D BnaC09g12780D BnaC09g16540D BnaC09g29260D BnaC09g41560D BnaC09g41570D BnaC09g52680D BnaCnng04710D BnaCnng04780D BnaCnng05590D BnaCnng10130D BnaCnng10250D BnaCnng14730D BnaCnng15190D BnaCnng19880D BnaCnng26850D BnaCnng27170D
BnaCnng30540D BnaCnng34470D BnaCnng42030D BnaCnng42410D BnaCnng57310D BnaCnng57320D BnaCnng70450D BnaCnng74470D BnaUnng00860D

Regulon: BnaC03g32790D targets
